Glycerophospholipid metabolism in Marinomonas aquiplantarum

Class: Membrane lipid metabolism. Proteins placed by automatic annotation (unreviewed entries).

Member: glycerol-3-phosphate dehydrogenase [NAD(P)(+)] (EC 1.1.1.94); glycerol-3-phosphate dehydrogenase (NAD(+)) (EC 1.1.1.8). Genes: gpsA (DFP76_105255, A0A366CY65)
  sn-glycerol 3-phosphate + NAD(+) = dihydroxyacetone phosphate + NADH + H(+) [RHEA:11092]
  sn-glycerol 3-phosphate + NADP(+) = dihydroxyacetone phosphate + NADPH + H(+) [RHEA:11096]
